Path2Models BMID000000141929: genome-scale metabolic model of Ixodes scapularis
Generated automatically from KEGG and MetaCyc with the SuBliMinaL Toolbox for the Path2Models project (PMID 24180668). The file also holds 1141 placeholder transport steps without genes, one for each metabolite, which are not listed.

The model has 1106 reactions, 2224 metabolites and 696 genes. Metabolites by compartment: intracellular 1096, extracellular 1095, biomass 33.
The model assigns no subsystems; reactions are grouped by the KEGG pathway of their KEGG reaction, so a group may be only a fragment of its pathway. Arrows are two-way because the pipeline did not curate directions.

Subsystems (reactions, genes):
- Purine metabolism: 85, 93
- Pyrimidine metabolism: 70, 71
- Fatty acid biosynthesis: 46, 14
- Arginine and proline metabolism: 45, 30
- Glycolysis / Gluconeogenesis: 37, 29
- Valine, leucine and isoleucine degradation: 37, 32
- Glycerophospholipid metabolism: 37, 42
- Fatty acid degradation: 34, 23
- Amino sugar and nucleotide sugar metabolism: 33, 35
- Inositol phosphate metabolism: 32, 35
- Fatty acid elongation: 31, 19
- Pyruvate metabolism: 30, 31
- N-Glycan biosynthesis: 30, 34
- Glycine, serine and threonine metabolism: 26, 22
- Tryptophan metabolism: 26, 19
- Alanine, aspartate and glutamate metabolism: 26, 19
- Citrate cycle (TCA cycle): 25, 25
- Carbon fixation pathways in prokaryotes: 25, 41
- Aminoacyl-tRNA biosynthesis: 24, 38
- Sphingolipid metabolism: 24, 22
- Cysteine and methionine metabolism: 23, 16
- Glyoxylate and dicarboxylate metabolism: 22, 25
- Glutathione metabolism: 22, 31
- Metabolism of xenobiotics by cytochrome P450: 22, 12
- Propanoate metabolism: 20, 18
- Lysine degradation: 20, 33
- Methane metabolism: 19, 23
- Starch and sucrose metabolism: 18, 17
- One carbon pool by folate: 18, 11
- Fructose and mannose metabolism: 17, 14
- Butanoate metabolism: 17, 23
- Reactions with no subsystem: 17, 21
- Tyrosine metabolism: 17, 11
- Various types of N-glycan biosynthesis: 17, 23
- Nicotinate and nicotinamide metabolism: 17, 16
- Drug metabolism - other enzymes: 17, 18
- Carbon fixation in photosynthetic organisms: 16, 14
- Pentose phosphate pathway: 16, 13
- Biosynthesis of unsaturated fatty acids: 16, 14
- beta-Alanine metabolism: 16, 16
- Pantothenate and CoA biosynthesis: 15, 11
- Folate biosynthesis: 15, 11
- Terpenoid backbone biosynthesis: 14, 16
- Ubiquinone and other terpenoid-quinone biosynthesis: 13, 7
- Glycerolipid metabolism: 13, 21
- Pentose and glucuronate interconversions: 12, 11
- Ether lipid metabolism: 12, 14
- Porphyrin and chlorophyll metabolism: 11, 11
- Galactose metabolism: 10, 12
- Histidine metabolism: 9, 10
- Glycosaminoglycan degradation: 9, 8
- Glycosaminoglycan biosynthesis - heparan sulfate / heparin: 9, 8
- Glycosylphosphatidylinositol(GPI)-anchor biosynthesis: 9, 13
- Steroid hormone biosynthesis: 9, 4
- Other types of O-glycan biosynthesis: 8, 12
- Phenylalanine metabolism: 8, 7
- Selenocompound metabolism: 8, 10
- Arachidonic acid metabolism: 8, 13
- Drug metabolism - cytochrome P450: 8, 12
- Primary bile acid biosynthesis: 8, 3
- Phenylalanine, tyrosine and tryptophan biosynthesis: 7, 2
- Sulfur metabolism: 7, 5
- Taurine and hypotaurine metabolism: 7, 9
- Vitamin B6 metabolism: 7, 3
- Ascorbate and aldarate metabolism: 6, 6
- Steroid biosynthesis: 6, 3
- Valine, leucine and isoleucine biosynthesis: 6, 1
- Lysine biosynthesis: 6, 3
- Glycosaminoglycan biosynthesis - chondroitin sulfate / dermatan sulfate: 6, 6
- Thiamine metabolism: 6, 3
- Riboflavin metabolism: 6, 7
- Retinol metabolism: 6, 3
- Synthesis and degradation of ketone bodies: 5, 5
- Nitrogen metabolism: 5, 4
- alpha-Linolenic acid metabolism: 5, 8
- Lipoic acid metabolism: 5, 3
- Chloroalkane and chloroalkene degradation: 5, 2
- D-Glutamine and D-glutamate metabolism: 4, 4
- Glycosphingolipid biosynthesis - ganglio series: 4, 2
- Biotin metabolism: 4, 2
- Benzoate degradation: 3, 4
- Isoquinoline alkaloid biosynthesis: 3, 3
- Cyanoamino acid metabolism: 3, 4
- Glucosinolate biosynthesis: 3, 1
- Styrene degradation: 3, 4
- D-Arginine and D-ornithine metabolism: 3, 1
- Glycosphingolipid biosynthesis - lacto and neolacto series: 3, 2
- Glycosphingolipid biosynthesis - globo series: 3, 5
- Tropane, piperidine and pyridine alkaloid biosynthesis: 2, 2
- Mucin type O-Glycan biosynthesis: 2, 8
- Streptomycin biosynthesis: 2, 4
- Steroid degradation: 2, 2
- Phosphonate and phosphinate metabolism: 2, 2
- Caprolactam degradation: 2, 3
- Aminobenzoate degradation: 1, 2
- Insect hormone biosynthesis: 1, 1
- Novobiocin biosynthesis: 1, 2
- Atrazine degradation: 1, 1
- Tetracycline biosynthesis: 1, 1
- Aflatoxin biosynthesis: 1, 1
- Linoleic acid metabolism: 1, 6

Biomass reaction BIOMASS_REACTION: glycine + L-tyrosine zwitterion + L-aspartate(1-) + L-lysinium(1+) + L-threonine zwitterion + L-isoleucine zwitterion + L-leucine zwitterion + L-valine zwitterion + L-argininium(1+) + L-asparagine zwitterion + glutamate(1-) + L-glutamine zwitterion + L-proline + L-histidine zwitterion + L-alanine zwitterion + L-serine + L-cysteine zwitterion + L-methionine zwitterion + L-phenylalanine + L-tryptophan zwitterion + AMP + GMP(3-) + CMP + UMP(2-) + dAMP + dGMP(2-) + dCMP(2-) + dTMP + glycogen + ATP => ADP + phosphate + biomass